Organism: Homo sapiens
Category: Metabolic

## Description
5-Hydroxydec-5-enoylcarnitine is an acylcarnitine. The general role of acylcarnitines is to transport acyl-groups, organic acids and fatty acids, from the cytoplasm into the mitochondria so that they can be broken down to produce energy. As part of this process, 5-hydroxydec-5-enoic acid is first transported into the cell via the long-chain fatty acid transport protein 1 (FATP1). Once inside the cell it undergoes a reaction to form an acyl-CoA derivative called 5-hydroxydec-5-enoyl-CoA. This reaction is facilitated by the long-chain fatty-acid CoA ligase 1 protein, which adds a CoA moiety to appropriate acyl groups. Many acyl-CoA groups will then further react with other zwitterionic compounds such as carnitine (to form acylcarnitines) and amino acids (to form acyl amides). The carnitine needed to form acylcarnitines inside the cell is transported into the cell by the organic cation/carnitine transporter 2. In forming an acylcarnitine derivative, 5-hydroxydec-5-enoyl-CoA reacts with L-carnitine to form 5-hydroxydec-5-enoylcarnitine. This reaction is catalyzed by carnitine O-palmitoyltransferase. This enzyme resides in the mitochondrial outer membrane. While this reaction takes place, the 5-hydroxydec-5-enoylcarnitine is moved into the mitochondrial intermembrane space. Following the reaction, the newly synthesized acylcarnitine is transported into the mitochondrial matrix by a mitochondrial carnitine/acylcarnitine carrier protein found in the mitochondrial inner membrane. Once in the matrix, 5-hydroxydec-5-enoylcarnitine can react with the carnitine O-palmitoyltransferase 2 enzyme found in the mitochondrial inner membrane to once again form 5-hydroxydec-5-enoyl-CoA and L-carnitine. 5-Hydroxydec-5-enoyl-CoA then enters into the mitochondrial beta-oxidation pathway to form aceytl-CoA. Acetyl-CoA can go on to enter the TCA cycle, or it can react with L-carnitine to form L-acetylcarnitine in a reaction catalyzed by Carnitine O-acetyltransferase. This reaction can occur in both directions, and L-acetylcarnitine and CoA can react to form acetyl-CoA and L-carnitine in certain circumstances. Finally, acetyl-CoA in the cytosol can be catalyzed by acetyl-CoA carboxylase 1 to form malonyl-CoA, which inhibits the action of carnitine O-palmitoyltransferase 1, thereby preventing 5-hydroxydec-5-enoylcarnitine from forming and thereby preventing it from being transported into the mitochondria.

## Proteins
Carnitine O-palmitoyltransferase 1, liver isoform (CPT1A, P50416); Long-chain fatty acid transport protein 1 (SLC27A1, Q6PCB7); Mitochondrial carnitine/acylcarnitine carrier protein (SLC25A20, O43772); Long-chain-fatty-acid--CoA ligase 1 (ACSL1, P33121); Acetyl-CoA carboxylase 1 (ACACA, Q13085); Malonyl-CoA decarboxylase, mitochondrial (MLYCD, O95822); Carnitine O-palmitoyltransferase 2, mitochondrial (CPT2, P23786); Carnitine O-acetyltransferase (CRAT, P43155); Transporter

## Genes in the diagram
SLC22A5

## Compounds and other labels in the diagram
Acetyl-CoA; Adenosine monophosphate; Adenosine triphosphate; Biotin; Carbon dioxide; Coenzyme A; Fatty Acids; L-Acetylcarnitine; L-Carnitine; Magnesium; Malonyl-CoA; Manganese; Pyrophosphate

## Reactions among these elements
1. Malonyl-CoA => Acetyl-CoA + Carbon dioxide; enzyme: Malonyl-CoA decarboxylase, mitochondrial (MLYCD)
2. Acetyl-CoA + L-Carnitine <=> L-Acetylcarnitine + Coenzyme A; enzyme: Carnitine O-acetyltransferase (CRAT)
3. L-Acetylcarnitine + L-Carnitine => Acetyl-CoA + Coenzyme A; enzyme: Carnitine O-acetyltransferase (CRAT)
4. Acetyl-CoA => Malonyl-CoA; enzyme: Acetyl-CoA carboxylase 1 (ACACA)

## References
PMID 1607358, PMID 8584017, PMID 14702039, PMID 12189492, PMID 7892212

Pathway: Acylcarnitine 5-Hydroxydec-5-enoylcarnitine (SMP0123869, PW125325)